Organism: Hordeum vulgare
Source: MapMan bin assignment (PLAZA 5.0)

Genes assigned to this bin (3):
- Horvu_MOREX_6H01G509200
- Horvu_MOREX_7H01G068000
- Horvu_MOREX_7H01G187800

MapMan bin: Protein modification > phosphorylation > TKL protein kinase superfamily > LRR-XIII protein kinase families > protein kinase (LRR-XIIIb)
Identifier: 18.4.1.13.2
Parent bin: Protein modification > phosphorylation > TKL protein kinase superfamily > LRR-XIII protein kinase families
